Organism: Alkalimonas amylolytica. Proteins placed by automatic annotation (unreviewed entries).

Sub-pathway: 7,8-diaminononanoate from 8-amino-7-oxononanoate (SAM route)
Step 1 of 1: adenosylmethionine--8-amino-7-oxononanoate transaminase (EC 2.6.1.62). Genes: bioA (SAMN04488051_10282, A0A1H3Z9H6)
  (8S)-8-amino-7-oxononanoate + S-adenosyl-L-methionine = S-adenosyl-4-methylsulfanyl-2-oxobutanoate + (7R,8S)-7,8-diammoniononanoate [RHEA:16861]

Sub-pathway: biotin from 7,8-diaminononanoate
Step 1 of 2: dethiobiotin synthase (EC 6.3.3.3). Genes: bioD (SAMN04488051_10278, A0A1H3ZA18)
  (7R,8S)-7,8-diammoniononanoate + CO2 + ATP = (4R,5S)-dethiobiotin + ADP + phosphate + 3 H(+) [RHEA:15805]
Step 2 of 2: biotin synthase (EC 2.8.1.6). Genes: bioB (SAMN04488051_10281, A0A1H3ZAC4)
  (4R,5S)-dethiobiotin + (sulfur carrier)-SH + 2 reduced [2Fe-2S]-[ferredoxin] + 2 S-adenosyl-L-methionine = (sulfur carrier)-H + biotin + 2 5'-deoxyadenosine + 2 L-methionine + 2 oxidized [2Fe-2S]-[ferredoxin] [RHEA:22060]

Not placed at a step:
Member: pimeloyl-[acyl-carrier protein] methyl ester esterase (EC 3.1.1.85). Genes: bioH (SAMN04488051_107141, A0A1H4ENZ3)
  6-carboxyhexanoyl-[ACP] methyl ester + H2O = 6-carboxyhexanoyl-[ACP] + methanol + H(+) [RHEA:42700]

Pathway: biotin biosynthesis (cofactor biosynthesis) in Alkalimonas amylolytica.
